Beta-ketoadipate pathway in Pseudonocardia alni

Class: Aromatic compound metabolism. Proteins placed by automatic annotation (unreviewed entries).

Sub-pathway: 5-oxo-4,5-dihydro-2-furylacetate from catechol
Step 3 of 3: muconolactone Delta-isomerase (EC 5.3.3.4). Genes: HDA37_001783 (A0A852VX20), HDA37_001066 (A0A852VZV0)
  (S)-muconolactone = (4,5-dihydro-5-oxofuran-2-yl)-acetate [RHEA:12348]
